Nucleotide-sugar metabolism in Pseudescherichia vulneris NBRC 102420

Class: Carbohydrate metabolism. Proteins placed by automatic annotation (unreviewed entries).

Member: UTP--glucose-1-phosphate uridylyltransferase (EC 2.7.7.9). Genes: galF (EV102420_07_03140, A0A090V2N0)
  alpha-D-glucose 1-phosphate + UTP + H(+) = UDP-alpha-D-glucose + diphosphate [RHEA:19889]
